Disease: Epidermolysis Bullosa Pruriginosa
Species: Mus musculus
Database: Rat Genome Database disease ontology annotations
Identifier: DOID:9006711
Synonyms: DEB, PRURIGINOSA; Dystrophic Epidermolysis Bullosa Pruriginosa
Parent terms: is a epidermolysis bullosa dystrophica
Evidence codes: ISO sequence orthology

Genes annotated directly (1):
- Col7a1 (collagen, type VII, alpha 1): ISO from CTD; ISO from OMIM; ISO from ClinVar PMID:10084325
